Sucrose metabolism in Oryza punctata

Class: Glycan biosynthesis. Proteins placed by automatic annotation (unreviewed entries).

Other members. Genes: OPUNC02G19470 (A0A0E0K1H7), OPUNC03G05020 (A0A0E0K9C6), OPUNC12G18640 (A0A0E0MQ65)
